Molybdopterin biosynthesis in Alteribacillus persepolensis

Class: Cofactor biosynthesis. Proteins placed by automatic annotation (unreviewed entries).

Member: molybdopterin molybdotransferase (EC 2.10.1.1). Genes: SAMN05192534_11372 (A0A1G8FXT3), SAMN05192534_1346 (A0A1G8JKU8), SAMN05192534_1345 (A0A1G8JKZ7)
  adenylyl-molybdopterin + molybdate = Mo-molybdopterin + AMP + H(+) [RHEA:35047]
Member: GTP 3',8-cyclase (EC 4.1.99.22). Genes: moaA (SAMN05192534_10296, A0A1G8ABM4), moaA (SAMN05192534_11370, A0A1G8FY25), moaA (SAMN05192534_1348, A0A1G8JKL6)
  GTP + AH2 + S-adenosyl-L-methionine = (8S)-3',8-cyclo-7,8-dihydroguanosine 5'-triphosphate + 5'-deoxyadenosine + L-methionine + A + H(+) [RHEA:49576]
Member: cyclic pyranopterin monophosphate synthase (EC 4.6.1.17). Genes: moaC (SAMN05192534_11296, A0A1G8FMJ6)
  (8S)-3',8-cyclo-7,8-dihydroguanosine 5'-triphosphate = cyclic pyranopterin phosphate + diphosphate [RHEA:49580]
Other members. Genes: SAMN05192534_11375 (A0A1G8FY09), SAMN05192534_1341 (A0A1G8JK90), SAMN05192534_1389 (A0A1G8JWE3)
